Pathway: Biosynthesis of various siderophores - Paeniglutamicibacter sp. Y32M11
KEGG pathway paey00975
Organism: Paeniglutamicibacter sp. Y32M11 (Prokaryotes > Bacteria > Actinomycetota > Paeniglutamicibacter)
Derived from the reference map by orthology, which does not show that the pathway is active here.
Class: Metabolism > Biosynthesis of other secondary metabolites

## Reactions
- O-Phospho-L-serine => N-[(2S)-2-Amino-2-carboxyethyl]-L-glutamate. O-Phospho-L-serine + L-Glutamate <=> N-[(2S)-2-Amino-2-carboxyethyl]-L-glutamate + Orthophosphate (R11705, EC 2.5.1.140). Catalysed by N-(2-amino-2-carboxyethyl)-L-glutamate synthase: KUF55_04370.
- Cadaverine + FADH2 + Oxygen <=> N-Hydroxycadaverine + FAD + H2O (R13598, EC 1.14.13.-). Catalysed by putrescine/cadaverine/1,3-diaminopropane N-hydroxylase: KUF55_13105.

## Other genes on the map
- KUF55_13100: aspartate aminotransferase family protein [K28682; EC 4.1.1.18]
